Tp5g06020 targets
Thellungiella parvula, PlantRegMap

Method: promoter scan with the factor's binding motif, no further support

Genes with the motif in their promoter (165):
Tp4g10490 Tp1g00630 Tp6g38130 Tp6g39990 Tp1g20930 Tp4g27540 Tp7g12120 Tp7g00130 Tp6g36350 Tp2g08710 Tp2g30650 Tp7g16750 Tp2g21810 Tp1g38530 Tp5g00890 Tp5g01180 Tp6g26320 Tp7g18550 Tp6g12710 Tp1g01920 Tp1g39210 Tp6g24690 Tp3g02550 Tp7g15710 Tp4g14660
Tp6g01930 Tp2g29690 Tp2g06550 Tp1g10350 Tp1g11560 Tp1g41270 Tp4g29980 Tp3g00690 Tp4g14220 Tp2g28050 Tp7g24120 Tp2g16770 Tp2g08920 Tp6g25300 Tp2g09240 Tp1g20900 Tp2g30660 Tp4g04840 Tp1g14150 Tp7g01130 Tp5g29300 Tp3g00970 Tp6g00550 Tp1g38260 Tp1g15070
Tp3g27650 Tp4g15760 Tp1g18650 Tp6g30440 Tp7g24180 Tp1g28050 Tp4g15710 Tp4g00710 Tp6g32960 Tp2g09730 Tp3g20800 Tp6g39780 Tp3g00680 Tp2g29260 Tp6g31170 Tp7g05490 Tp7g01770 Tp7g19650 Tp5g10790 Tp7g02870 Tp2g20450 Tp3g28110 Tp3g07430 Tp3g22850 Tp1g17500
Tp1g36180 Tp2g29700 Tp3g05380 Tp1g13260 Tp6g29970 Tp6g36270 Tp5g04130 Tp7g11650 Tp7g00900 Tp3g02540 Tp1g14440 Tp2g23170 Tp5g15250 Tp4g22410 Tp2g29760 Tp2g00810 Tp1g24950 Tp6g27770 Tp4g16980 Tp6g27820 Tp5g27790 Tp1g20560 Tp7g17610 Tp3g14690 Tp7g14050
Tp5g32750 Tp1g27910 Tp3g19710 Tp6g06100 Tp5g35230 Tp1g20940 Tp3g18290 Tp2g12680 Tp4g13750 Tp6g19990 Tp6g03080 Tp6g21150 Tp7g20350 Tp6g02100 Tp1g03980 Tp2g14370 Tp6g03880 Tp6g33680 Tp2g12140 Tp4g27530 Tp1g00090 Tp1g01910 Tp7g28960 Tp7g20640 Tp7g22260
Tp6g09560 Tp2g22050 Tp1g40330 Tp7g13050 Tp6g07900 Tp7g17640 Tp1g34070 Tp4g21870 Tp6g06480 Tp5g34490 Tp1g40000 Tp1g29370 Tp6g26300 Tp5g12670 Tp7g27320 Tp7g31340 Tp3g07610 Tp6g24120 Tp7g30830 Tp2g22360 Tp2g00920 Tp6g01790 Tp1g35170 Tp4g24720 Tp7g30950
Tp1g20250 Tp2g13030 Tp1g15060 Tp3g19200 Tp2g18600 Tp4g21330 Tp6g21000 Tp7g12710 Tp2g00330 Tp6g04100 Tp6g31720 Tp7g14710 Tp2g27180 Tp1g00490 Tp3g08720
